A KEGG organism pathway
Organism: Garra rufa (doctor fish) (Eukaryotes > Animals > Fishes > Cypriniformes)
Projected from a reference pathway through KEGG orthologs, so not all of it need apply to this organism.

[Interactions and regulation (reference wiring, genes placed by orthology)]
- mfng activates and inhibits notch1a group (notch1a, notch1b, notch2, notch3).
- notch1a group activates dtx3/dtx4a/dtx4b.
- notch1a group is linked to rbpjb/rbpja/rbpjl via Notch intracellular domain.
- rbpjb/rbpja/rbpjl induces expression of hes4 group (hes4, hes1, her12, 141291476 [HES5], 141293675 [HES5], 141294098 [HES5]) and hey2/hey1/heyl.
- rbpjb/rbpja/rbpjl binds snw1/141317081 [SNW1].
- dlb/dla activates notch1a group.
- jag1b group (jag1b, jag1a, jag2b, jag2a) activates and inhibits notch1a group.
- adam17a/adam17b activates notch1a group.
- numbl/numb inhibits notch1a group.
- itchb/itcha inhibits notch1a group by ubiquitination.
- The complex of 141299142 [APH1] + psen1/psen2 + psenen + ncstn activates notch1a group.
- ep300a group (ep300a, ep300b, crebbpa, kat2b, kat2a, 141332154 [EP300]) activates rbpjb/rbpja/rbpjl.
- dvl1a group (dvl1a, dvl1b, dvl2, dvl3a, dvl3b) inhibits notch1a group.
- spen/141338298 [SPEN] inhibits rbpjb/rbpja/rbpjl.
- ctbp1 group (ctbp1, ctbp2a, ctbp2l, 141288457 [CTBP]) inhibits rbpjb/rbpja/rbpjl.
- hes4/hes1 inhibits rbpjb/rbpja/rbpjl.
- tle2a group (tle2a, tle2b, tle3a, 141331478 [GRO], 141331479 [GRO]) inhibits rbpjb/rbpja/rbpjl.
- ncor2 inhibits rbpjb/rbpja/rbpjl.
- atxn1l/atxn1b/141291196 [ATXN1] inhibits rbpjb/rbpja/rbpjl.

[Genes]
- dvl1a (141290426): segment polarity protein dishevelled [K02353]
- dvl1b (141293778): segment polarity protein dishevelled [K02353]
- dvl2 (141332167): segment polarity protein dishevelled [K02353]
- dvl3a (141343890): segment polarity protein dishevelled [K02353]
- dvl3b (141345464): segment polarity protein dishevelled [K02353]
- notch1a (141291880): Notch 1 [K02599]
- notch1b (141334446): Notch 1 [K02599]
- ctbp1 (141288249): C-terminal binding protein [K04496; EC 1.1.1.428]
- 141288457: C-terminal binding protein [K04496; EC 1.1.1.428]
- ctbp2a (141296277): C-terminal binding protein [K04496; EC 1.1.1.428]
- ctbp2l (141297986): C-terminal binding protein [K04496; EC 1.1.1.428]
- 141331478: groucho [K04497]
- 141331479: groucho [K04497]
- tle2a (141338258): groucho [K04497]
- tle2b (141339224): groucho [K04497]
- tle3a (141345223): groucho [K04497]
- ep300a (141297310): E1A/CREB-binding protein [K04498; EC 2.3.1.48]
- ep300b (141317484): E1A/CREB-binding protein [K04498; EC 2.3.1.48]
- 141332154: E1A/CREB-binding protein [K04498; EC 2.3.1.48]
- crebbpa (141339215): E1A/CREB-binding protein [K04498; EC 2.3.1.48]
- psen1 (141295702): presenilin 1 [K04505; EC 3.4.23.-]
- psen2 (141337077): presenilin 2 [K04522; EC 3.4.23.-]
- itchb (141290664): E3 ubiquitin-protein ligase Itchy [K05632; EC 2.3.2.26]
- itcha (141346512): E3 ubiquitin-protein ligase Itchy [K05632; EC 2.3.2.26]
- mfng (141338658): beta-1,3-N-acetylglucosaminyltransferase manic fringe [K05948; EC 2.4.1.222]
- dlb (141335575): delta-like protein B [K06051]
- dla (141336680): delta-like protein A [K06051]
- jag1b (141325230): jagged-1 [K06052]
- jag1a (141336192): jagged-1 [K06052]
- rbpjb (141330999): recombining binding protein suppressor of hairless [K06053]
- rbpja (141337075): recombining binding protein suppressor of hairless [K06053]
- rbpjl (141347602): recombining binding protein suppressor of hairless [K06053]
- hes4 (141291216): hairy and enhancer of split 1 [K06054]
- hes1 (141347112): hairy and enhancer of split 1 [K06054]
- 141291476: transcription factor HES-5-like [K06055]
- her12 (141291594): hairy-related 12 [K06055]
- 141293675: transcription factor HES-5-like [K06055]
- 141294098: transcription factor HES-5-like [K06055]
- numbl (141284695): numb [K06057]
- numb (141336729): numb [K06057]
- dtx3 (141291414): deltex [K06058; EC 2.3.2.27]
- dtx4a (141331343): deltex [K06058; EC 2.3.2.27]
- dtx4b (141337003): deltex [K06058; EC 2.3.2.27]
- adam17a (141295535): disintegrin and metalloproteinase domain-containing protein 17 [K06059; EC 3.4.24.86]
- adam17b (141348610): disintegrin and metalloproteinase domain-containing protein 17 [K06059; EC 3.4.24.86]
- kat2b (141289985): (RefSeq) histone acetyltransferase KAT2B [K06062; EC 2.3.1.48]
- kat2a (141319670): (RefSeq) histone acetyltransferase KAT2A [K06062; EC 2.3.1.48]
- snw1 (141283499): SNW domain-containing protein 1 [K06063]
- 141317081: SNW domain-containing protein 1 [K06063]
- ncor2 (141287462): nuclear receptor co-repressor 2 [K06065]
- psenen (141284490): presenilin enhancer 2 [K06170]
- ncstn (141343738): nicastrin [K06171]
- 141299142: gamma-secretase subunit APH-1 [K06172]
- hey2 (141283571): hairy and enhancer of split related with YRPW motif [K09091]
- hey1 (141289805): hairy and enhancer of split related with YRPW motif [K09091]
- heyl (141290129): hairy and enhancer of split related with YRPW motif [K09091]
- notch2 (141287075): Notch 2 [K20994]
- notch3 (141333184): Notch 3 [K20995]
- jag2b (141283357): jagged-2 [K21635]
- jag2a (141325878): jagged-2 [K21635]
- 141291196: ataxin-1 [K23616]
- atxn1l (141330969): ataxin-1 [K23616]
- atxn1b (141342846): ataxin-1 [K23616]
- spen (141290950): Msx2-interacting protein [K25100]
- 141338298: Msx2-interacting protein [K25100]

Name of this pathway: Notch signaling pathway - Garra rufa (doctor fish)
KEGG pathway grf04330
Class: Environmental Information Processing > Signal transduction

The Notch signaling pathway is an evolutionarily conserved, intercellular signaling mechanism essential for proper embryonic development in all metazoan organisms in the Animal kingdom. The Notch proteins (Notch1-Notch4 in vertebrates) are single-pass receptors that are activated by the Delta (or Delta-like) and Jagged/Serrate families of membrane-bound ligands. They are transported to the plasma membrane as cleaved, but otherwise intact polypeptides. Interaction with ligand leads to two additional proteolytic cleavages that liberate the Notch intracellular domain (NICD) from the plasma membrane. The NICD translocates to the nucleus, where it forms a complex with the DNA binding protein CSL, displacing a histone deacetylase (HDAc)-co-repressor (CoR) complex from CSL. Components of an activation complex, such as MAML1 and histone acetyltransferases (HATs), are recruited to the NICD-CSL complex, leading to the transcriptional activation of Notch target genes.
